Ubiquinone biosynthesis in Pseudoxanthomonas suwonensis

Class: Cofactor biosynthesis. Proteins placed by automatic annotation (unreviewed entries).

Member: 4-hydroxybenzoate polyprenyltransferase (EC 2.5.1.39). Genes: ubiA (WQ53_08615, A0A0E3UNB4)
  all-trans-octaprenyl diphosphate + 4-hydroxybenzoate = 4-hydroxy-3-(all-trans-octaprenyl)benzoate + diphosphate [RHEA:27782]
Member: 2-methoxy-6-polyprenyl-1,4-benzoquinol methylase (EC 2.1.1.201); demethylmenaquinone methyltransferase (EC 2.1.1.163). Genes: ubiE (WQ53_06550, A0A0E3UMY4)
  a 2-methoxy-6-(all-trans-polyprenyl)benzene-1,4-diol + S-adenosyl-L-methionine = a 5-methoxy-2-methyl-3-(all-trans-polyprenyl)benzene-1,4-diol + S-adenosyl-L-homocysteine + H(+) [RHEA:28286]
  a 2-demethylmenaquinol + S-adenosyl-L-methionine = a menaquinol + S-adenosyl-L-homocysteine + H(+) [RHEA:42640]
Member: 3-demethylubiquinol 3-O-methyltransferase (EC 2.1.1.64); 2-polyprenyl-6-hydroxyphenol methylase (EC 2.1.1.222). Genes: ubiG (WQ53_01340, A0A0E3UM14)
  a 3-demethylubiquinol + S-adenosyl-L-methionine = a ubiquinol + S-adenosyl-L-homocysteine + H(+) [RHEA:44380]
  a 3-(all-trans-polyprenyl)benzene-1,2-diol + S-adenosyl-L-methionine = a 2-methoxy-6-(all-trans-polyprenyl)phenol + S-adenosyl-L-homocysteine + H(+) [RHEA:31411]
Member: 3-demethoxyubiquinol 3-hydroxylase (EC 1.14.99.60). Genes: coq7 (WQ53_06095, A0A0E3Z149)
  a 5-methoxy-2-methyl-3-(all-trans-polyprenyl)benzene-1,4-diol + AH2 + O2 = a 3-demethylubiquinol + A + H2O [RHEA:50908]
Other members. Genes: WQ53_07265 (A0A0E3UMT9), ubiK (WQ53_07130, A0A0E3UN31), WQ53_13220 (A0A0E3UNY8), WQ53_14715 (A0A0E3UP76), ubiJ (WQ53_07270, A0A0E3Z1B6), WQ53_11870 (A0A0E3Z3X2), WQ53_11865 (A0A0E3Z572)
